A KEGG organism pathway
Organism: Campylobacter devanensis (Prokaryotes > Bacteria > Campylobacterota > Campylobacter)
Genes are placed on KEGG's reference pathway by orthology. The organism may not use every step.

## Reaction sequence 1 (genes listed for only part of it)
1) Acetyl-CoA + Oxaloacetate <=> Citrate. Citrate + CoA <=> Acetyl-CoA + H2O + Oxaloacetate (R00351, EC 2.3.3.1, 2.3.3.5). Catalysed by citrate synthase: gltA (CIGN_1449); 2-methylcitrate synthase: prpC (CIGN_1142).
2) Citrate <=> cis-Aconitate. Citrate <=> cis-Aconitate + H2O (R01325, EC 4.2.1.3). Catalysed by aconitate hydratase 2 / 2-methylisocitrate dehydratase: acnB (CIGN_0647).
3) cis-Aconitate <=> Isocitrate. Isocitrate <=> cis-Aconitate + H2O (R01900, EC 4.2.1.3). Catalysed by aconitate hydratase 2 / 2-methylisocitrate dehydratase: acnB.
4) Isocitrate => Glyoxylate. Reaction R00479. No gene is listed for this step.
5) Acetyl-CoA + Glyoxylate => (S)-Malate. Reaction R00472 or R00473 then R10612. No gene is listed for this step.
6) (S)-Malate <=> Oxaloacetate. (S)-Malate + NAD+ <=> Oxaloacetate + NADH + H+ (R00342, EC 1.1.1.37). Catalysed by malate dehydrogenase: mdh (CIGN_0845).

## Further reactions
* Glycolate + Oxygen <=> Glyoxylate + Hydrogen peroxide (R00475, EC 1.1.3.15). Catalysed by glycolate dehydrogenase FAD-linked subunit: CIGN_0470; glycolate dehydrogenase iron-sulfur subunit: CIGN_0028.
* Hydrogen peroxide => Oxygen. 2 Hydrogen peroxide <=> Oxygen + 2 H2O (R00009, EC 1.11.1.6). Catalysed by catalase: katA (CIGN_0766).
* Glycine => L-Serine. 5,10-Methylenetetrahydrofolate + Glycine + H2O <=> Tetrahydrofolate + L-Serine (R00945, EC 2.1.2.1). Catalysed by glycine hydroxymethyltransferase: glyA (CIGN_0927).
* Glycolate => Glyoxylate. Glycolate + Acceptor <=> Glyoxylate + Reduced acceptor (R00476, EC 1.1.99.14). Catalysed by glycolate dehydrogenase FAD-linked subunit: CIGN_0470; glycolate dehydrogenase iron-sulfur subunit: CIGN_0028.
* L-Glutamate => L-Glutamine. ATP + L-Glutamate + Ammonia <=> ADP + Orthophosphate + L-Glutamine (R00253, EC 6.3.1.2). Catalysed by glutamine synthetase: glnA (CIGN_0814).
* N-Formylderivatives => Formate. 10-Formyltetrahydrofolate + H2O <=> Formate + Tetrahydrofolate (R00944, EC 3.5.1.10). Catalysed by formyltetrahydrofolate deformylase: purU (CIGN_0905).

The pathway described above: Glyoxylate and dicarboxylate metabolism - Campylobacter devanensis
KEGG pathway cdev00630
Class: Metabolism > Carbohydrate metabolism
